UMP biosynthesis via de novo pathway in Brevundimonas variabilis

Class: Pyrimidine metabolism. Proteins placed by automatic annotation (unreviewed entries).

Sub-pathway: (S)-dihydroorotate from bicarbonate
Step 1 of 3: carbamoyl-phosphate synthase (glutamine-hydrolyzing) (EC 6.3.5.5); glutaminase (EC 3.5.1.2). Genes: carA (GGR13_000119, A0A7W9CF95)
  hydrogencarbonate + L-glutamine + 2 ATP + H2O = carbamoyl phosphate + L-glutamate + 2 ADP + phosphate + 2 H(+) [RHEA:18633]
  L-glutamine + H2O = L-glutamate + NH4(+) [RHEA:15889]
Step 1 of 3: carbamoyl-phosphate synthase (glutamine-hydrolyzing) (EC 6.3.5.5); carbamoyl-phosphate synthase (ammonia) (EC 6.3.4.16). Genes: carB (GGR13_000112, A0A7W9CF97)
  hydrogencarbonate + L-glutamine + 2 ATP + H2O = carbamoyl phosphate + L-glutamate + 2 ADP + phosphate + 2 H(+) [RHEA:18633]
  hydrogencarbonate + NH4(+) + 2 ATP = carbamoyl phosphate + 2 ADP + phosphate + 2 H(+) [RHEA:18029]
Step 2 of 3: aspartate carbamoyltransferase (EC 2.1.3.2). Genes: pyrB (GGR13_003128, A0A7W9CKR5)
  carbamoyl phosphate + L-aspartate = N-carbamoyl-L-aspartate + phosphate + H(+) [RHEA:20013]

Sub-pathway: orotate from (S)-dihydroorotate (quinone route)
Step 1 of 1: dihydroorotate dehydrogenase (quinone) (EC 1.3.5.2). Genes: GGR13_000483 (A0A7W9FCY7)
  (S)-dihydroorotate + a quinone = orotate + a quinol [RHEA:30187]

Sub-pathway: UMP from orotate
Step 1 of 2: orotate phosphoribosyltransferase (EC 2.4.2.10). Genes: pyrE (GGR13_001409, A0A7W9FE34)
  orotidine 5'-phosphate + diphosphate = orotate + 5-phospho-alpha-D-ribose 1-diphosphate [RHEA:10380]
Step 2 of 2: orotidine-5'-phosphate decarboxylase (EC 4.1.1.23). Genes: pyrF (GGR13_002909, A0A7W9CKV3)
  orotidine 5'-phosphate + H(+) = UMP + CO2 [RHEA:11596]
